# C6orf62
Organism: Homo sapiens

Predicted complexes listed under this subunit:
- FDX2, C6orf62 [hu.MAP3]
- NECTIN4, C6orf62 [hu.MAP2, hu.MAP3]